DTTP biosynthesis in Toxocara canis

Class: Pyrimidine metabolism. Proteins placed by automatic annotation (unreviewed entries).

Member: thymidylate synthase (EC 2.1.1.45). Genes: Tcan_11064 (A0A0B2UVX1)
  dUMP + (6R)-5,10-methylene-5,6,7,8-tetrahydrofolate = 7,8-dihydrofolate + dTMP [RHEA:12104]
Other members. Genes: A0A183URF9
